A KEGG organism pathway
Organism: Phytobacter diazotrophicus (Prokaryotes > Bacteria > Enterobacteria > Phytobacter)
Genes are placed on KEGG's reference pathway by orthology. The organism may not use every step.

## Reactions
  Sulfatide => Galactosylceramide. Sulfatide + H2O <=> Galactosylceramide + Sulfate (R04856, EC 3.1.6.1). Catalysed by arylsulfatase: HHA33_24235.
  Lactosylceramide => Glucosylceramide. Lactosylceramide + H2O <=> Glucosylceramide + D-Galactose (R03355, EC 3.2.1.23). Catalysed by beta-galactosidase: HHA33_16055, HHA33_21980.

This pathway is Sphingolipid metabolism - Phytobacter diazotrophicus.
KEGG pathway pdz00600
Class: Metabolism > Lipid metabolism
